A KEGG organism pathway
Organism: Siccibacter colletis (Prokaryotes > Bacteria > Enterobacteria > Siccibacter)
Derived from the reference map by orthology, which does not show that the pathway is active here.

[Reactions]
- 2,5-Dichloro-carboxymethylenebut-2-en-4-olide => 2,5-Dichloro-4-oxohex-2-enedioate. 2,5-Dichloro-carboxymethylenebut-2-en-4-olide + H2O <=> 2,5-Dichloro-4-oxohex-2-enedioate (R06835, EC 3.1.1.45). Catalysed by carboxymethylenebutenolidase: KFZ77_18830.
- cis-2-Chloro-4-carboxymethylenebut-2-en-1,4-olide => 2-Chloromaleylacetate. cis-2-Chloro-4-carboxymethylenebut-2-en-1,4-olide + H2O <=> 2-Chloromaleylacetate (R05511, EC 3.1.1.45). Catalysed by carboxymethylenebutenolidase: KFZ77_18830.
- trans-4-Carboxymethylenebut-2-en-4-olide => 2-Maleylacetate. trans-4-Carboxymethylenebut-2-en-4-olide + H2O <=> 2-Maleylacetate (R06838, EC 3.1.1.45). Catalysed by carboxymethylenebutenolidase: KFZ77_18830.
- cis-4-Carboxymethylenebut-2-en-4-olide => 2-Maleylacetate. cis-4-Carboxymethylenebut-2-en-4-olide + H2O <=> 2-Maleylacetate (R03893, EC 3.1.1.45). Catalysed by carboxymethylenebutenolidase: KFZ77_18830.
- Protoanemonin => cis-Acetylacrylate. Protoanemonin + H2O <=> cis-Acetylacrylate (R05510, EC 3.1.1.45). Catalysed by carboxymethylenebutenolidase: KFZ77_18830.
- 2,3,5-Trichlorodienelactone => 2,3,5-Trichloromaleylacetate. 2,3,5-Trichlorodienelactone + H2O <=> 2,3,5-Trichloromaleylacetate (R09136, EC 3.1.1.45). Catalysed by carboxymethylenebutenolidase: KFZ77_18830.

This pathway is Chlorocyclohexane and chlorobenzene degradation - Siccibacter colletis.
KEGG pathway scol00361
Class: Metabolism > Xenobiotics biodegradation and metabolism
